L-arabinose degradation via L-ribulose in Mariniphaga sediminis

Class: Carbohydrate degradation. Proteins placed by automatic annotation (unreviewed entries).

Sub-pathway: D-xylulose 5-phosphate from L-arabinose (bacterial route)
Step 2 of 3: ribulokinase (EC 2.7.1.16). Genes: araB (D1164_21480, A0A399CX77)
  D-ribulose + ATP = D-ribulose 5-phosphate + ADP + H(+) [RHEA:17601]
  L-ribulose + ATP = L-ribulose 5-phosphate + ADP + H(+) [RHEA:22072]
